Aminoacyl-tRNA biosynthesis - Cupriavidus malaysiensis
KEGG pathway cup00970
Organism: Cupriavidus malaysiensis (Prokaryotes > Bacteria > Betaproteobacteria > Cupriavidus)
The steps and any description are KEGG's general ones. This genome's genes are matched to them by orthology.
Only part of this genome's gene assignments is listed here.
Class: Genetic Information Processing > Translation

Reactions:
  L-Tyrosine => L-Tyrosyl-tRNA(Tyr). ATP + L-Tyrosine + tRNA(Tyr) <=> AMP + Diphosphate + L-Tyrosyl-tRNA(Tyr) (R02918, EC 6.1.1.1). Catalysed by tyrosyl-tRNA synthetase: BKK80_04175.
  L-Alanine => L-Alanyl-tRNA. ATP + L-Alanine + tRNA(Ala) <=> AMP + Diphosphate + L-Alanyl-tRNA (R03038, EC 6.1.1.7). Catalysed by alanyl-tRNA synthetase: BKK80_16425.
  L-Arginine => L-Arginyl-tRNA(Arg). ATP + L-Arginine + tRNA(Arg) <=> AMP + Diphosphate + L-Arginyl-tRNA(Arg) (R03646, EC 6.1.1.19). Catalysed by arginyl-tRNA synthetase: BKK80_02520.
  L-Asparaginyl-tRNA(Asn) => L-Aspartyl-tRNA(Asn). L-Asparaginyl-tRNA(Asn) + L-Glutamate + Orthophosphate + ADP <=> L-Aspartyl-tRNA(Asn) + L-Glutamine + ATP + H2O (R04212, EC 6.3.5.6). Catalysed by aspartyl-tRNA(Asn)/glutamyl-tRNA(Gln) amidotransferase subunit A: BKK80_02285, BKK80_04910, BKK80_11630; aspartyl-tRNA(Asn)/glutamyl-tRNA(Gln) amidotransferase subunit B: gatB (BKK80_02300); aspartyl-tRNA(Asn)/glutamyl-tRNA(Gln) amidotransferase subunit C: BKK80_02280.
  L-Cysteine => L-Cysteinyl-tRNA(Cys). ATP + L-Cysteine + tRNA(Cys) <=> AMP + Diphosphate + L-Cysteinyl-tRNA(Cys) (R03650, EC 6.1.1.16). Catalysed by cysteinyl-tRNA synthetase: BKK80_09255.
  L-Glutamine => Glutaminyl-tRNA. ATP + L-Glutamine + tRNA(Gln) <=> AMP + Diphosphate + Glutaminyl-tRNA (R03652, EC 6.1.1.18). Catalysed by glutaminyl-tRNA synthetase: BKK80_16490.
  Glutaminyl-tRNA => L-Glutamyl-tRNA(Gln). Glutaminyl-tRNA + L-Glutamate + Orthophosphate + ADP <=> L-Glutamyl-tRNA(Gln) + L-Glutamine + ATP + H2O (R03905, EC 6.3.5.7). Catalysed by aspartyl-tRNA(Asn)/glutamyl-tRNA(Gln) amidotransferase subunit A: BKK80_02285, BKK80_04910, BKK80_11630; aspartyl-tRNA(Asn)/glutamyl-tRNA(Gln) amidotransferase subunit B: gatB; aspartyl-tRNA(Asn)/glutamyl-tRNA(Gln) amidotransferase subunit C: BKK80_02280.
  Glycine => Glycyl-tRNA(Gly). ATP + Glycine + tRNA(Gly) <=> AMP + Diphosphate + Glycyl-tRNA(Gly) (R03654, EC 6.1.1.14). Catalysed by glycyl-tRNA synthetase alpha chain: BKK80_04325; glycyl-tRNA synthetase beta chain: BKK80_04315.
  L-Histidine => L-Histidyl-tRNA(His). ATP + L-Histidine + tRNA(His) <=> AMP + Diphosphate + L-Histidyl-tRNA(His) (R03655, EC 6.1.1.21). Catalysed by histidyl-tRNA synthetase: BKK80_14775.
  L-Isoleucine => L-Isoleucyl-tRNA(Ile). ATP + L-Isoleucine + tRNA(Ile) <=> AMP + Diphosphate + L-Isoleucyl-tRNA(Ile) (R03656, EC 6.1.1.5). Catalysed by isoleucyl-tRNA synthetase: BKK80_17650.
  L-Leucine => L-Leucyl-tRNA. ATP + L-Leucine + tRNA(Leu) <=> AMP + Diphosphate + L-Leucyl-tRNA (R03657, EC 6.1.1.4). Catalysed by leucyl-tRNA synthetase: BKK80_18105.
  L-Lysine => L-Lysyl-tRNA. ATP + L-Lysine + tRNA(Lys) <=> AMP + Diphosphate + L-Lysyl-tRNA (R03658, EC 6.1.1.6). Catalysed by lysyl-tRNA synthetase, class II: BKK80_07965.
  L-Methionine => L-Methionyl-tRNA. ATP + L-Methionine + tRNA(Met) <=> AMP + Diphosphate + L-Methionyl-tRNA (R03659, EC 6.1.1.10). Catalysed by methionyl-tRNA synthetase: BKK80_17195.
  L-Methionyl-tRNA + 10-Formyltetrahydrofolate <=> Tetrahydrofolate + N-Formylmethionyl-tRNA (R03940, EC 2.1.2.9). Catalysed by methionyl-tRNA formyltransferase: BKK80_00960, BKK80_27555.
  L-Phenylalanine => L-Phenylalanyl-tRNA(Phe). ATP + L-Phenylalanine + tRNA(Phe) <=> AMP + Diphosphate + L-Phenylalanyl-tRNA(Phe) (R03660, EC 6.1.1.20). Catalysed by phenylalanyl-tRNA synthetase alpha chain: BKK80_14025; phenylalanyl-tRNA synthetase beta chain: BKK80_14020.
  L-Proline => L-Prolyl-tRNA(Pro). ATP + L-Proline + tRNA(Pro) <=> AMP + Diphosphate + L-Prolyl-tRNA(Pro) (R03661, EC 6.1.1.15). Catalysed by prolyl-tRNA synthetase: BKK80_18450.
  L-Serine => L-Seryl-tRNA(Ser). ATP + L-Serine + tRNA(Ser) <=> AMP + Diphosphate + L-Seryl-tRNA(Ser) (R03662, EC 6.1.1.11). Catalysed by seryl-tRNA synthetase: BKK80_06240.
  L-Threonine => L-Threonyl-tRNA(Thr). ATP + L-Threonine + tRNA(Thr) <=> AMP + Diphosphate + L-Threonyl-tRNA(Thr) (R03663, EC 6.1.1.3). Catalysed by threonyl-tRNA synthetase: BKK80_14045.
  L-Tryptophan => L-Tryptophanyl-tRNA(Trp). ATP + L-Tryptophan + tRNA(Trp) <=> AMP + Diphosphate + L-Tryptophanyl-tRNA(Trp) (R03664, EC 6.1.1.2). Catalysed by tryptophanyl-tRNA synthetase: BKK80_08130, BKK80_09710.
  L-Valine => L-Valyl-tRNA(Val). ATP + L-Valine + tRNA(Val) <=> AMP + Diphosphate + L-Valyl-tRNA(Val) (R03665, EC 6.1.1.9). Catalysed by valyl-tRNA synthetase: BKK80_16415.
  L-Aspartate => L-Aspartyl-tRNA(Asp). tRNA(Asp) + L-Aspartate + ATP <=> L-Aspartyl-tRNA(Asp) + Diphosphate + AMP (R05577, EC 6.1.1.12). Catalysed by aspartyl-tRNA synthetase: BKK80_03975.
  L-Glutamate => L-Glutamyl-tRNA(Glu). tRNA(Glu) + L-Glutamate + ATP <=> L-Glutamyl-tRNA(Glu) + Diphosphate + AMP (R05578, EC 6.1.1.17). Catalysed by glutamyl-tRNA synthetase: BKK80_14990.
  L-Serine => L-Seryl-tRNA(Sec). ATP + L-Serine + tRNA(Sec) <=> AMP + Diphosphate + L-Seryl-tRNA(Sec) (R08218, EC 6.1.1.11). Catalysed by seryl-tRNA synthetase: BKK80_06240.
  L-Seryl-tRNA(Sec) => L-Selenocysteinyl-tRNA(Sec). L-Seryl-tRNA(Sec) + Selenophosphoric acid <=> L-Selenocysteinyl-tRNA(Sec) + Orthophosphate (R08219, EC 2.9.1.1). Catalysed by L-seryl-tRNA(Ser) seleniumtransferase: BKK80_29675.

Other genes on the map:
  BKK80_11665: tRNA-Asp [K14221]
  BKK80_15480: tRNA-Cys [K14222]
  BKK80_00160: tRNA-Glu [K14224]
  BKK80_15490: tRNA-Gly [K14225]
  BKK80_19825: tRNA-Thr [K14234]
